Organism: Zea mays Oh7B
Source: MaizeGDB_E2P2_Oh7B E2P2 pathway table (computationally predicted pathway/genome database)

Reactions in order:
1. H+ + pyruvate => acetaldehyde + CO2 (EC 4.1.1.1)
   enzyme: pyruvate decarboxylase, encoded by Zm00038ab014120, Zm00038ab060180, Zm00038ab157270, Zm00038ab179190, Zm00038ab301500, Zm00038ab339150, Zm00038ab344030, Zm00038ab360080
2. acetaldehyde + NADH + H+ <=> ethanol + NAD+ (EC 1.1.1.1)
   enzyme: alcohol dehydrogenase, encoded by Zm00038ab007200, Zm00038ab007210, Zm00038ab027830, Zm00038ab027840, Zm00038ab027850, Zm00038ab058080, Zm00038ab171360, Zm00038ab188220, Zm00038ab263880

Genes (17): Zm00038ab014120, Zm00038ab060180, Zm00038ab157270, Zm00038ab179190, Zm00038ab301500, Zm00038ab339150, Zm00038ab344030, Zm00038ab360080, Zm00038ab007200, Zm00038ab007210, Zm00038ab027830, Zm00038ab027840, Zm00038ab027850, Zm00038ab058080, Zm00038ab171360, Zm00038ab188220, Zm00038ab263880

The pathway described above is: pyruvate fermentation to ethanol II

Identifier: PWY-5486
Synonyms: pyruvic acid fermentation to ethanol II
Pathway class: Pyruvate Fermentation to Ethanol
Linked pathways: pyruvate -> chitin deacetylation
Evidence in the reference record: computational

Summary (from the reference record of this pathway):
Plants need to be able to survive under low oxygen conditions, for example, during flooding. In order to be able to maintain glycolysis under these conditions, they need to regenerate NAD+ through fermentation. There is evidence for the presence of the two enzymes required for the conversion of pyruvate to ethanol via an acetaldehyde intermediate in Arabidopsis [PMID 12857811]. In general, this is a common natural pathway that is also used for the generation of alcoholic beverages and breads. The enzyme pyruvate decarboxylase (PDC) catalyzes the key step of this pathway. This enzyme is common in higher plants and fungi, but is rare in prokaryotes, and completely absent in animals[PMID 9655927]. The only prokaryotes in which PDC activity has been confirmed (as of 2007) are Zymomonas mobilis, Sarcina ventriculi, Clostridium botulinum, Acetobacter species and Erwinia amylovora. While the pathway in mostly known for its occurence in yeast, it is also common in higher plants upon conditions of oxygen deprivation caused by flooding (see sucrose degradation II (sucrose synthase)). General Background This pathway describes a fermentation of pyruvate to ethanol, a common natural pathway that is also used for the generation of alcoholic beverages and breads. The enzyme ENZRXN-12106 (PDC) catalyzes the key step of this pathway. This enzyme is common in higher plants and fungi, but is rare in prokaryotes, and completely absent in animals [PMID 9655927]. The only prokaryotes in which PDC activity has been confirmed (as of 2007) are Zymomonas mobilis, Clostridium ventriculi, Clostridium botulinum, Acetobacter species and Erwinia amylovora. While the pathway in mostly known for its occurence in yeast, it is also common in higher plants upon conditions of oxygen deprivation caused by flooding (see sucrose degradation II (sucrose synthase)).
